Citrate cycle (TCA cycle) - Bartonella taylorii
KEGG pathway btay00020
Organism: Bartonella taylorii (Prokaryotes > Bacteria > Alphaproteobacteria > Bartonella)
Projected from a reference pathway through KEGG orthologs, so not all of it need apply to this organism.
Class: Metabolism > Carbohydrate metabolism

[Citrate cycle (TCA cycle, Krebs cycle) (module M00009, complete in this genome)]
1) Acetyl-CoA + Oxaloacetate <=> Citrate. Citrate + CoA <=> Acetyl-CoA + H2O + Oxaloacetate (R00351, EC 2.3.3.1). Catalysed by citrate synthase: gltA (LAJ60_00820).
2) Citrate <=> Isocitrate. Citrate <=> cis-Aconitate + H2O (R01325, EC 4.2.1.3). Catalysed by aconitate hydratase: acnA (LAJ60_06750). Then: Isocitrate <=> cis-Aconitate + H2O (R01900, EC 4.2.1.3). Catalysed by aconitate hydratase: acnA. Alternatively: Citrate <=> Isocitrate (R01324, EC 4.2.1.3). Catalysed by aconitate hydratase: acnA.
3) Isocitrate => 2-Oxoglutarate. Isocitrate + NADP+ <=> Oxalosuccinate + NADPH + H+ (R01899, EC 1.1.1.42). Catalysed by isocitrate dehydrogenase: LAJ60_02025. Then: Oxalosuccinate <=> 2-Oxoglutarate + CO2 (R00268, EC 1.1.1.42). Catalysed by isocitrate dehydrogenase: LAJ60_02025. Alternatively: Isocitrate + NADP+ <=> 2-Oxoglutarate + CO2 + NADPH + H+ (R00267, EC 1.1.1.42). Catalysed by isocitrate dehydrogenase: LAJ60_02025.
4) 2-Oxoglutarate + Enzyme N6-(lipoyl)lysine => [Dihydrolipoyllysine-residue succinyltransferase] S-succinyldihydrolipoyllysine. 2-Oxoglutarate + Thiamin diphosphate <=> 3-Carboxy-1-hydroxypropyl-ThPP + CO2 (R00621, EC 1.2.4.2). Catalysed by 2-oxoglutarate dehydrogenase E1 component: LAJ60_06135. Then: 3-Carboxy-1-hydroxypropyl-ThPP + Enzyme N6-(lipoyl)lysine <=> [Dihydrolipoyllysine-residue succinyltransferase] S-succinyldihydrolipoyllysine + Thiamin diphosphate (R03316, EC 1.2.4.2). Catalysed by 2-oxoglutarate dehydrogenase E1 component: LAJ60_06135. Alternatively: 2-Oxoglutarate + Enzyme N6-(lipoyl)lysine <=> [Dihydrolipoyllysine-residue succinyltransferase] S-succinyldihydrolipoyllysine + CO2 (R01700, EC 1.2.4.2). Catalysed by 2-oxoglutarate dehydrogenase E1 component: LAJ60_06135.
5) [Dihydrolipoyllysine-residue succinyltransferase] S-succinyldihydrolipoyllysine <=> Succinyl-CoA + Enzyme N6-(dihydrolipoyl)lysine. Succinyl-CoA + Enzyme N6-(dihydrolipoyl)lysine <=> CoA + [Dihydrolipoyllysine-residue succinyltransferase] S-succinyldihydrolipoyllysine (R02570, EC 2.3.1.61). Catalysed by 2-oxoglutarate dehydrogenase E2 component (dihydrolipoamide succinyltransferase): odhB (LAJ60_06130).
6) Enzyme N6-(dihydrolipoyl)lysine <=> Enzyme N6-(lipoyl)lysine. Enzyme N6-(dihydrolipoyl)lysine + NAD+ <=> Enzyme N6-(lipoyl)lysine + NADH + H+ (R07618, EC 1.8.1.4). Catalysed by dihydrolipoyl dehydrogenase: lpdA (LAJ60_00510), lpdA (LAJ60_06125).
7) Succinyl-CoA <=> Succinate. ATP + Succinate + CoA <=> ADP + Orthophosphate + Succinyl-CoA (R00405, EC 6.2.1.5). Catalysed by succinyl-CoA synthetase alpha subunit: sucD (LAJ60_06140); succinyl-CoA synthetase beta subunit: sucC (LAJ60_06145).
8) Succinate <=> Fumarate. Quinone + Succinate <=> Hydroquinone + Fumarate (R02164, EC 1.3.5.1). Catalysed by succinate dehydrogenase flavoprotein subunit: sdhA (LAJ60_05780); succinate dehydrogenase iron-sulfur subunit: LAJ60_05775; succinate dehydrogenase cytochrome b subunit: sdhC (LAJ60_05790); succinate dehydrogenase membrane anchor subunit: sdhD (LAJ60_05785).
9) Fumarate <=> (S)-Malate. (S)-Malate <=> Fumarate + H2O (R01082, EC 4.2.1.2). Catalysed by fumarate hydratase, class II: fumC (LAJ60_04170).
10) (S)-Malate <=> Oxaloacetate. (S)-Malate + NAD+ <=> Oxaloacetate + NADH + H+ (R00342, EC 1.1.1.37). Catalysed by malate dehydrogenase: mdh (LAJ60_06150).

[Pyruvate oxidation, pyruvate => acetyl-CoA (module M00307, complete in this genome)]
1) Pyruvate + Thiamin diphosphate => 2-(alpha-Hydroxyethyl)thiamine diphosphate. Pyruvate + Thiamin diphosphate <=> 2-(alpha-Hydroxyethyl)thiamine diphosphate + CO2 (R00014, EC 1.2.4.1). Catalysed by pyruvate dehydrogenase E1 component subunit alpha: pdhA (LAJ60_00495); pyruvate dehydrogenase E1 component subunit beta: LAJ60_00500.
2) 2-(alpha-Hydroxyethyl)thiamine diphosphate + Enzyme N6-(lipoyl)lysine <=> [Dihydrolipoyllysine-residue acetyltransferase] S-acetyldihydrolipoyllysine + Thiamin diphosphate (R03270, EC 1.2.4.1). Catalysed by pyruvate dehydrogenase E1 component subunit alpha: pdhA; pyruvate dehydrogenase E1 component subunit beta: LAJ60_00500.
3) [Dihydrolipoyllysine-residue acetyltransferase] S-acetyldihydrolipoyllysine <=> Acetyl-CoA + Enzyme N6-(dihydrolipoyl)lysine. Acetyl-CoA + Enzyme N6-(dihydrolipoyl)lysine <=> CoA + [Dihydrolipoyllysine-residue acetyltransferase] S-acetyldihydrolipoyllysine (R02569, EC 2.3.1.12). Catalysed by pyruvate dehydrogenase E2 component (dihydrolipoyllysine-residue acetyltransferase): LAJ60_00505.
* Alternative to steps 1-3: Pyruvate => Acetyl-CoA. Pyruvate + CoA + NAD+ <=> Acetyl-CoA + CO2 + NADH + H+ (R00209, EC 1.2.1.104). Catalysed by pyruvate dehydrogenase E1 component subunit alpha: pdhA; pyruvate dehydrogenase E1 component subunit beta: LAJ60_00500; dihydrolipoyl dehydrogenase: lpdA; pyruvate dehydrogenase E2 component (dihydrolipoyllysine-residue acetyltransferase): LAJ60_00505.
4) Enzyme N6-(dihydrolipoyl)lysine <=> Enzyme N6-(lipoyl)lysine. Reaction R07618 (lpdA), as in step 6 of module M00009.

[Modules complete in this genome]
* Citrate cycle, first carbon oxidation, oxaloacetate => 2-oxoglutarate (M00010)
* Citrate cycle, second carbon oxidation, 2-oxoglutarate => oxaloacetate (M00011)
* Citrate cycle (TCA cycle, Krebs cycle) (M00009)
* Pyruvate oxidation, pyruvate => acetyl-CoA (M00307)
